Pathway: Carbon fixation in photosynthetic organisms - Cryptococcus depauperatus
KEGG pathway cdep00710
Organism: Cryptococcus depauperatus (Eukaryotes > Fungi > Basidiomycetes > Tremellomycetes)
Genes are placed on KEGG's reference pathway by orthology. The organism may not use every step.
Class: Metabolism > Energy metabolism

Reductive pentose phosphate cycle (Calvin cycle) (module M00165, partly present):
(1) CO2 + D-Ribulose 1,5-bisphosphate => 3-Phospho-D-glycerate. Reaction R00024. No gene is listed for this step.
(2) 3-Phospho-D-glycerate => 3-Phospho-D-glyceroyl phosphate. ATP + 3-Phospho-D-glycerate <=> ADP + 3-Phospho-D-glyceroyl phosphate (R01512, EC 2.7.2.3). Catalysed by phosphoglycerate kinase: L203_101490 (91085703).
(3) 3-Phospho-D-glyceroyl phosphate => D-Glyceraldehyde 3-phosphate. D-Glyceraldehyde 3-phosphate + Orthophosphate + NAD+ <=> 3-Phospho-D-glyceroyl phosphate + NADH + H+ (R01061, EC 1.2.1.12). Catalysed by glyceraldehyde 3-phosphate dehydrogenase (phosphorylating): L203_102953 (91087164).
(4) D-Glyceraldehyde 3-phosphate <=> Glycerone phosphate (R01015, EC 5.3.1.1). Catalysed by triosephosphate isomerase (TIM): L203_105400 (91089609).
(5) D-Glyceraldehyde 3-phosphate + Glycerone phosphate => D-Fructose 1,6-bisphosphate. D-Fructose 1,6-bisphosphate <=> Glycerone phosphate + D-Glyceraldehyde 3-phosphate (R01068, EC 4.1.2.13). Catalysed by fructose-bisphosphate aldolase, class II: L203_104184 (91088394), L203_105059 (91089268).
(6) D-Fructose 1,6-bisphosphate => D-Fructose 6-phosphate. D-Fructose 1,6-bisphosphate + H2O <=> D-Fructose 6-phosphate + Orthophosphate (R00762, EC 3.1.3.11). Catalysed by fructose-1,6-bisphosphatase I: L203_103347 (91087558).
(7) D-Fructose 6-phosphate + D-Glyceraldehyde 3-phosphate <=> D-Erythrose 4-phosphate + D-Xylulose 5-phosphate (R01067, EC 2.2.1.1). Catalysed by transketolase: L203_103937 (91088147).
(8) D-Erythrose 4-phosphate + Glycerone phosphate => Sedoheptulose 1,7-bisphosphate. Sedoheptulose 1,7-bisphosphate <=> Glycerone phosphate + D-Erythrose 4-phosphate (R01829, EC 4.1.2.13). Catalysed by fructose-bisphosphate aldolase, class II: L203_104184, L203_105059.
(9) From the product of step 7: D-Erythrose 4-phosphate + D-Fructose 6-phosphate => Sedoheptulose 7-phosphate + D-Glyceraldehyde 3-phosphate. Sedoheptulose 7-phosphate + D-Glyceraldehyde 3-phosphate <=> D-Erythrose 4-phosphate + D-Fructose 6-phosphate (R08575, EC 2.2.1.2). Catalysed by transaldolase: L203_105340 (91089549).
(10) From the product of step 8: Sedoheptulose 1,7-bisphosphate => Sedoheptulose 7-phosphate. Reaction R01845. No gene is listed for this step.
(11) Sedoheptulose 7-phosphate + D-Glyceraldehyde 3-phosphate <=> D-Ribose 5-phosphate + D-Xylulose 5-phosphate (R01641, EC 2.2.1.1). Catalysed by transketolase: L203_103937.
(12) D-Ribose 5-phosphate <=> D-Ribulose 5-phosphate (R01056, EC 5.3.1.6). Catalysed by ribose 5-phosphate isomerase A: L203_104013 (91088223); ribose 5-phosphate isomerase B: L203_104862 (91089071).
(13) From the product of step 11: D-Xylulose 5-phosphate => D-Ribulose 5-phosphate. D-Ribulose 5-phosphate <=> D-Xylulose 5-phosphate (R01529, EC 5.1.3.1). Catalysed by ribulose-phosphate 3-epimerase: L203_104943 (91089152).
(14) D-Ribulose 5-phosphate => D-Ribulose 1,5-bisphosphate. Reaction R01523. No gene is listed for this step.

C4-dicarboxylic acid cycle, phosphoenolpyruvate carboxykinase type (module M00170, partly present):
(1) Phosphoenolpyruvate => Oxaloacetate. Reaction R00345. No gene is listed for this step.
(2) Oxaloacetate <=> L-Aspartate. L-Aspartate + 2-Oxoglutarate <=> Oxaloacetate + L-Glutamate (R00355, EC 2.6.1.1). Catalysed by aspartate aminotransferase, mitochondrial: L203_101205 (91085419), L203_104304 (91088514).
(3) L-Aspartate <=> Oxaloacetate. Reaction R00355 (L203_101205, L203_104304), as in step 2 of module M00170.
(4) Oxaloacetate => Phosphoenolpyruvate. ATP + Oxaloacetate <=> ADP + Phosphoenolpyruvate + CO2 (R00341, EC 4.1.1.49). Catalysed by phosphoenolpyruvate carboxykinase (ATP): L203_101609 (91085822).

Further reactions:
  Oxaloacetate => (S)-Malate. (S)-Malate + NAD+ <=> Oxaloacetate + NADH + H+ (R00342, EC 1.1.1.37). Catalysed by malate dehydrogenase: L203_101534 (91085747), L203_105157 (91089366).
  Pyruvate <=> L-Alanine. L-Alanine + 2-Oxoglutarate <=> Pyruvate + L-Glutamate (R00258, EC 2.6.1.2). Catalysed by alanine transaminase: L203_101438 (91085651).
  (S)-Malate <=> Pyruvate + CO2. (S)-Malate + NADP+ <=> Pyruvate + CO2 + NADPH + H+ (R00216, EC 1.1.1.40). Catalysed by malate dehydrogenase (oxaloacetate-decarboxylating)(NADP+): L203_106049 (91090257).
